Multi-process regulation > circadian clock system > time-of-day-dependent expressed repressor (PRR)
Lotus japonicus, MapMan bin assignment (PLAZA 5.0)

Identifier: 27.1.4
Parent bin: Multi-process regulation > circadian clock system

Genes assigned to this bin (5):
Lj1g0014516 Lj1g0026375 Lj3g0016171 Lj3g0026410 Lj5g0020233
